MapMan bin: RNA processing > pre-mRNA splicing > U1/U2/U4/U5-associated Sm accessory ribonucleoprotein complex
Species: Cucumis sativus L.
Database: MapMan bin assignment (PLAZA 5.0)
Identifier: 16.2.2
Parent bin: RNA processing > pre-mRNA splicing
Child terms with annotated genes: RNA processing > pre-mRNA splicing > U1/U2/U4/U5-associated Sm accessory ribonucleoprotein complex > component Sm-B (1); RNA processing > pre-mRNA splicing > U1/U2/U4/U5-associated Sm accessory ribonucleoprotein complex > component Sm-D1 (1); RNA processing > pre-mRNA splicing > U1/U2/U4/U5-associated Sm accessory ribonucleoprotein complex > component Sm-D2 (1); RNA processing > pre-mRNA splicing > U1/U2/U4/U5-associated Sm accessory ribonucleoprotein complex > component Sm-D3 (1); RNA processing > pre-mRNA splicing > U1/U2/U4/U5-associated Sm accessory ribonucleoprotein complex > component Sm-E (2); RNA processing > pre-mRNA splicing > U1/U2/U4/U5-associated Sm accessory ribonucleoprotein complex > component Sm-F (1); RNA processing > pre-mRNA splicing > U1/U2/U4/U5-associated Sm accessory ribonucleoprotein complex > component Sm-G (1)

RNA processing > pre-mRNA splicing > U1/U2/U4/U5-associated Sm accessory ribonucleoprotein complex > component Sm-B (1):
CsaV3_6G052680

RNA processing > pre-mRNA splicing > U1/U2/U4/U5-associated Sm accessory ribonucleoprotein complex > component Sm-D1 (1):
CsaV3_3G044470

RNA processing > pre-mRNA splicing > U1/U2/U4/U5-associated Sm accessory ribonucleoprotein complex > component Sm-D2 (1):
- CsaV3_4G005660

RNA processing > pre-mRNA splicing > U1/U2/U4/U5-associated Sm accessory ribonucleoprotein complex > component Sm-D3 (1):
- CsaV3_4G037220

RNA processing > pre-mRNA splicing > U1/U2/U4/U5-associated Sm accessory ribonucleoprotein complex > component Sm-E (2):
CsaV3_1G031190, CsaV3_7G021700

RNA processing > pre-mRNA splicing > U1/U2/U4/U5-associated Sm accessory ribonucleoprotein complex > component Sm-F (1):
CsaV3_4G032850

RNA processing > pre-mRNA splicing > U1/U2/U4/U5-associated Sm accessory ribonucleoprotein complex > component Sm-G (1):
CsaV3_6G040740
